# Vesicle trafficking > post-Golgi trafficking > vesicle tethering > GARP/EARP complexes

Organism: Gossypium hirsutum
Source: MapMan bin assignment (PLAZA 5.0)

Vesicle trafficking > post-Golgi trafficking > vesicle tethering > GARP/EARP complexes > component VPS51/UNH (4):
Gohir.A11G109900, Gohir.A12G125100, Gohir.D11G114600, Gohir.D12G128800

Vesicle trafficking > post-Golgi trafficking > vesicle tethering > GARP/EARP complexes > component VPS52/POK (2):
- Gohir.A05G251400
- Gohir.D05G252400

Vesicle trafficking > post-Golgi trafficking > vesicle tethering > GARP/EARP complexes > component VPS53/HIT1 (2):
Gohir.A08G160766 Gohir.D08G181000

Vesicle trafficking > post-Golgi trafficking > vesicle tethering > GARP/EARP complexes > GARP-specific component VPS54 (2):
Gohir.A10G004400, Gohir.D10G004400

Vesicle trafficking > post-Golgi trafficking > vesicle tethering > GARP/EARP complexes > EARP-specific component Syndetin-like (5):
- Gohir.A05G084400
- Gohir.A07G106066
- Gohir.A07G106132
- Gohir.D05G087200
- Gohir.D07G110000

Identifier: 22.3.4.8
Parent bin: Vesicle trafficking > post-Golgi trafficking > vesicle tethering
Child terms with annotated genes: Vesicle trafficking > post-Golgi trafficking > vesicle tethering > GARP/EARP complexes > component VPS51/UNH (4); Vesicle trafficking > post-Golgi trafficking > vesicle tethering > GARP/EARP complexes > component VPS52/POK (2); Vesicle trafficking > post-Golgi trafficking > vesicle tethering > GARP/EARP complexes > component VPS53/HIT1 (2); Vesicle trafficking > post-Golgi trafficking > vesicle tethering > GARP/EARP complexes > GARP-specific component VPS54 (2); Vesicle trafficking > post-Golgi trafficking > vesicle tethering > GARP/EARP complexes > EARP-specific component Syndetin-like (5)
